Lipid A biosynthesis in Porticoccaceae bacterium LTM1

Genome GCA_030252795.1 (Gammaproteobacteria); 9 of 9 orthologous groups present.

- LpxA, Acyl-[acyl carrier protein]--UDP-N-acetylglucosamine O-acyltransferase (COG1043; EC 2.3.1.129): QP938_05110 (WIO75292.1, 256 aa)
- LpxC, UDP-3-O-acyl-N-acetylglucosamine deacetylase (COG0774; EC 3.5.1.108): QP938_02845 (WIO74861.1, 304 aa)
- LpxD, UDP-3-O-[3-hydroxymyristoyl] glucosamine N-acyltransferase (COG1044; EC 2.3.1.191): QP938_05100 (WIO75290.1, 340 aa)
- LpxB, Lipid A disaccharide synthetase (COG0763; EC 2.4.1.182): QP938_05115 (WIO75293.1, 389 aa)
- LpxK, Tetraacyldisaccharide-1-P 4'-kinase (Lipid A 4'-kinase) (COG1663; EC 2.7.1.130): QP938_07115 (WIO73084.1, 343 aa)
- KdsA, 3-deoxy-D-manno-octulosonic acid (KDO) 8-phosphate synthase (COG2877; EC 2.5.1.55): QP938_05150 (WIO75300.1, 283 aa)
- KdsB, CMP-2-keto-3-deoxyoctulosonic acid synthetase (COG1212; EC 2.7.7.38): QP938_07110 (WIO73083.1, 264 aa)
- KdtA, 3-deoxy-D-manno-octulosonic-acid transferase (COG1519; EC 2.4.99.12;EC 2.4.99.13): QP938_00780 (WIO74469.1, 423 aa)
- LpxP, Palmitoleoyl-ACP: Kdo2-lipid-IV acyltransferase (COG1560; EC 2.3.1.242): QP938_00085 (WIO74336.1, 297 aa), QP938_08565 (WIO73354.1, 321 aa)
